Ubiquinone biosynthesis in Duganella radicis

Class: Cofactor biosynthesis. Proteins placed by automatic annotation (unreviewed entries).

Member: chorismate lyase (EC 4.1.3.40). Genes: ubiC (GM676_21145, A0A6L6PN65)
  chorismate = 4-hydroxybenzoate + pyruvate [RHEA:16505]
Member: 4-hydroxybenzoate polyprenyltransferase (EC 2.5.1.39). Genes: ubiA (GM676_12025, A0A6L6PGX1)
  all-trans-octaprenyl diphosphate + 4-hydroxybenzoate = 4-hydroxy-3-(all-trans-octaprenyl)benzoate + diphosphate [RHEA:27782]
Member: 2-methoxy-6-polyprenyl-1,4-benzoquinol methylase (EC 2.1.1.201); demethylmenaquinone methyltransferase (EC 2.1.1.163). Genes: ubiE (GM676_22545, A0A6L6PML3)
  a 2-methoxy-6-(all-trans-polyprenyl)benzene-1,4-diol + S-adenosyl-L-methionine = a 5-methoxy-2-methyl-3-(all-trans-polyprenyl)benzene-1,4-diol + S-adenosyl-L-homocysteine + H(+) [RHEA:28286]
  a 2-demethylmenaquinol + S-adenosyl-L-methionine = a menaquinol + S-adenosyl-L-homocysteine + H(+) [RHEA:42640]
Member: 4-hydroxy-3-polyprenylbenzoate decarboxylase (EC 4.1.1.98). Genes: ubiD (GM676_29560, A0A6L6PRE3)
  a 4-hydroxy-3-(all-trans-polyprenyl)benzoate + H(+) = a 2-(all-trans-polyprenyl)phenol + CO2 [RHEA:41680]
Member: 3-demethylubiquinol 3-O-methyltransferase (EC 2.1.1.64); 2-polyprenyl-6-hydroxyphenol methylase (EC 2.1.1.222). Genes: ubiG (GM676_27860, A0A6L6PT24)
  a 3-demethylubiquinol + S-adenosyl-L-methionine = a ubiquinol + S-adenosyl-L-homocysteine + H(+) [RHEA:44380]
  a 3-(all-trans-polyprenyl)benzene-1,2-diol + S-adenosyl-L-methionine = a 2-methoxy-6-(all-trans-polyprenyl)phenol + S-adenosyl-L-homocysteine + H(+) [RHEA:31411]
Member: 3-demethoxyubiquinol 3-hydroxylase (EC 1.14.99.60). Genes: coq7 (GM676_11610, A0A6L6PGU1)
  a 5-methoxy-2-methyl-3-(all-trans-polyprenyl)benzene-1,4-diol + AH2 + O2 = a 3-demethylubiquinol + A + H2O [RHEA:50908]
Other members. Genes: GM676_14905 (A0A6L6PIL6), GM676_21775 (A0A6L6PM53), ubiJ (GM676_22535, A0A6L6PML8), ubiB (GM676_22530, A0A6L6PQB7), ubiT (GM676_27395, A0A6L6PQJ4), ubiV (GM676_27400, A0A6L6PR47), ubiK (GM676_30505, A0A6L6PRX1), ubiU (GM676_27405, A0A6L6PSU4)
